Protein lipoylation via endogenous pathway in Lentibacter algarum

Class: Protein modification. Proteins placed by automatic annotation (unreviewed entries).

Sub-pathway: protein N(6)-(lipoyl)lysine from octanoyl-[acyl-carrier-protein]
Step 1 of 2: lipoyl(octanoyl) transferase (EC 2.3.1.181). Genes: lipB (SAMN05444486_102194, A0A1H3JVK2)
  octanoyl-[ACP] + L-lysyl-[protein] = N(6)-octanoyl-L-lysyl-[protein] + holo-[ACP] + H(+) [RHEA:17665]
Step 2 of 2: lipoyl synthase (EC 2.8.1.8). Genes: lipA (SAMN05444486_102837, A0A1H3KYF8)
  [[Fe-S] cluster scaffold protein carrying a second [4Fe-4S](2+) cluster] + N(6)-octanoyl-L-lysyl-[protein] + 2 oxidized [2Fe-2S]-[ferredoxin] + 2 S-adenosyl-L-methionine + 4 H(+) = [[Fe-S] cluster scaffold protein] + N(6)-[(R)-dihydrolipoyl]-L-lysyl-[protein] + 4 Fe(3+) + 2 hydrogen sulfide + 2 5'-deoxyadenosine + 2 L-methionine + 2 reduced [2Fe-2S]-[ferredoxin] [RHEA:16585]
